Urea degradation in Acinetobacter higginsii

Class: Nitrogen metabolism. Proteins placed by automatic annotation (unreviewed entries).

Sub-pathway: CO(2) and NH(3) from urea (urease route)
Step 1 of 1: urease (EC 3.5.1.5). Genes: ureA (F902_00092, N9RXS4), ureB (F902_00091, N9RXV5), ureC (F902_00090, N9TGS0)
  urea + 2 H2O + H(+) = hydrogencarbonate + 2 NH4(+) [RHEA:20557]
